CDP-diacylglycerol biosynthesis in Aspergillus heteromorphus CBS 117.55

Class: Phospholipid metabolism. Proteins placed by automatic annotation (unreviewed entries).

Sub-pathway: CDP-diacylglycerol from sn-glycerol 3-phosphate
Step 3 of 3: phosphatidate cytidylyltransferase (EC 2.7.7.41). Genes: BO70DRAFT_89444 (A0A317WXY9)
  a 1,2-diacyl-sn-glycero-3-phosphate + CTP + H(+) = a CDP-1,2-diacyl-sn-glycerol + diphosphate [RHEA:16229]

Not placed at a step:
Other members. Genes: BO70DRAFT_346248 (A0A317UVR0), BO70DRAFT_254129 (A0A317WHI2)
